Dimethylallyl diphosphate biosynthesis in Bacteroides reticulotermitis

Class: Isoprenoid biosynthesis. Proteins placed by automatic annotation (unreviewed entries).

Sub-pathway: dimethylallyl diphosphate from (2E)-4-hydroxy-3-methylbutenyl diphosphate
Step 1 of 1: 4-hydroxy-3-methylbut-2-enyl diphosphate reductase (EC 1.17.7.4). Genes: ispH (GGR06_000124, A0A840D0N3)
  dimethylallyl diphosphate + 2 oxidized [2Fe-2S]-[ferredoxin] + H2O = (2E)-4-hydroxy-3-methylbut-2-enyl diphosphate + 2 reduced [2Fe-2S]-[ferredoxin] + 2 H(+) [RHEA:24825]
  isopentenyl diphosphate + 2 oxidized [2Fe-2S]-[ferredoxin] + H2O = (2E)-4-hydroxy-3-methylbut-2-enyl diphosphate + 2 reduced [2Fe-2S]-[ferredoxin] + 2 H(+) [RHEA:24488]
